# Aminobenzoate degradation - Nocardiopsis alba
KEGG pathway nal00627
Organism: Nocardiopsis alba (Prokaryotes > Bacteria > Actinomycetota > Nocardiopsis)
Projected from a reference pathway through KEGG orthologs, so not all of it need apply to this organism.
Only part of this genome's gene assignments is listed here.
Class: Metabolism > Xenobiotics biodegradation and metabolism

Reactions
  Anthranilate => Anthraniloyl-CoA. ATP + Anthranilate + CoA <=> AMP + Diphosphate + Anthraniloyl-CoA (R00982, EC 6.2.1.32). Catalysed by 2-aminobenzoate-CoA ligase: B005_0469.
  Anthraniloyl-CoA => 2-Amino-5-oxocyclohex-1-enecarbonyl-CoA. Anthraniloyl-CoA + Oxygen + 2 NADH + 2 H+ <=> 2-Amino-5-oxocyclohex-1-enecarbonyl-CoA + H2O + 2 NAD+ (R03998, EC 1.14.13.40). Catalysed by anthraniloyl-CoA monooxygenase: B005_0467.
  Anthraniloyl-CoA => 2-Amino-5-oxocyclohex-1-enecarbonyl-CoA. Anthraniloyl-CoA + Oxygen + 2 NADPH + 2 H+ <=> 2-Amino-5-oxocyclohex-1-enecarbonyl-CoA + H2O + 2 NADP+ (R03999, EC 1.14.13.40). Catalysed by anthraniloyl-CoA monooxygenase: B005_0467.
  Benzoyl phosphate => Benzoate. Benzoyl phosphate + H2O <=> Benzoate + Orthophosphate (R01421, EC 3.6.1.7). Catalysed by acylphosphatase: acyP (B005_3060).
  Crotonoyl-CoA => (S)-3-Hydroxybutanoyl-CoA. (S)-3-Hydroxybutanoyl-CoA <=> Crotonoyl-CoA + H2O (R03026, EC 4.2.1.17). Catalysed by enoyl-CoA hydratase: B005_3119.
  Benzamide => Benzoate. Benzamide + H2O <=> Benzoate + Ammonia (R05590, EC 3.5.1.4). Catalysed by amidase: B005_2489.
